Propanoate degradation in Halomonas ventosae

Class: Organic acid metabolism. Proteins placed by automatic annotation (unreviewed entries).

Member: aconitate hydratase (EC 4.2.1.3); 2-methylcitrate dehydratase (EC 4.2.1.79). Genes: DFO68_107139 (A0A4R6HKF2)
  citrate = D-threo-isocitrate [RHEA:10336]
  (2S,3S)-2-methylcitrate = 2-methyl-cis-aconitate + H2O [RHEA:17725]
Member: aconitate hydratase (EC 4.2.1.3); 2-methylisocitrate dehydratase (EC 4.2.1.99). Genes: BCL64_11631 (A0A2T0VES7), DFO68_103196 (A0A4R6HYZ6)
  citrate = D-threo-isocitrate [RHEA:10336]
  (2S,3R)-3-hydroxybutane-1,2,3-tricarboxylate = 2-methyl-cis-aconitate + H2O [RHEA:17941]
Member: methylisocitrate lyase (EC 4.1.3.30). Genes: prpB (BCL64_103333, A0A2T0VQW5), prpB (DFO68_107137, A0A4R6HKV0)
  (2S,3R)-3-hydroxybutane-1,2,3-tricarboxylate = pyruvate + succinate [RHEA:16809]
Member: 2-methylcitrate dehydratase (EC 4.2.1.79). Genes: BCL64_103337 (A0A2T0VQV0)
  (2S,3S)-2-methylcitrate = 2-methyl-cis-aconitate + H2O [RHEA:17725]
